Protein homeostasis > ubiquitin-proteasome system > ubiquitin-fold protein conjugation > ubiquitin conjugation (ubiquitylation) > ubiquitin-ligase E3 activities > RING-domain E3 ligase activities > E3 ubiquitin ligase (SNIPER)
Manihot esculenta, MapMan bin assignment (MapMan store resource 540)

Identifier: 19.2.2.1.4.3.9
Parent bin: Protein homeostasis > ubiquitin-proteasome system > ubiquitin-fold protein conjugation > ubiquitin conjugation (ubiquitylation) > ubiquitin-ligase E3 activities > RING-domain E3 ligase activities

Genes assigned to this bin (7):
LOC110623657, LOC110611498, LOC110615229, LOC110627610, LOC110600486, manes.12g105400, LOC110600487
